Carbohydrate-active enzymes of one genome, by CAZy family (locus or protein name [GenBank protein]).
Glycoside Hydrolases (GH) in 29 proteins; GlycosylTransferases (GT) in 26 proteins; Carbohydrate Esterases (CE) in 2 proteins; Carbohydrate-Binding Modules (CBM) in 5 proteins

GH2
  AAGU36_15585 (UidA) [XHQ72106.1]
GH3
  AAGU36_08570 (NagZ) [XHQ73938.1]
  AAGU36_14840 [XHQ71979.1]
  AAGU36_12280 (BglX) [XHQ71560.1]
GH4
  AAGU36_15540 [XHQ72100.1]
  AAGU36_08440 [XHQ73915.1]
GH13
  AAGU36_09980 [XHQ74133.1]
GH18+GH18+GH18
  AAGU36_10115 (fragment) [XHQ71192.1]
GH20
  AAGU36_13435 [XHQ74173.1]
GH23
  AAGU36_08290 [XHQ73891.1]
  AAGU36_04325 (MltF) [XHQ73245.1]
  AAGU36_04695 [XHQ73304.1]
  AAGU36_01255 (MltC) [XHQ72715.1]
  AAGU36_13675 [XHQ71790.1]
GH23+CBM50+CBM50
  AAGU36_14625 (MltD) [XHQ71952.1]
GH73
  AAGU36_06510 (FlgJ) [XHQ73597.1]
GH77
  AAGU36_16740 (MalQ) [XHQ72311.1]
GH102
  AAGU36_04015 (MltA) [XHQ73189.1]
GH103
  AAGU36_12965 (MltB) [XHQ71684.1]
GH105
  AAGU36_12865 [XHQ71665.1]
GH108
  AAGU36_09435 [XHQ71082.1]
  AAGU36_10540 [XHQ71253.1]
GH154
  AAGU36_12880 [XHQ71668.1]
GH186
  AAGU36_06080 [XHQ73534.1]
GHnc
  AAGU36_02765 [XHQ72974.1]
  AAGU36_18105 [XHQ74279.1]
GT2
  AAGU36_06790 (ArnC) [XHQ73643.1]
  AAGU36_00255 [XHQ72558.1]
  AAGU36_06085 (MdoH) [XHQ73535.1]
GT4
  AAGU36_00285 (fragment) [XHQ72564.1]
  AAGU36_00265 [XHQ72560.1]
  AAGU36_00290 [XHQ72565.1]
  AAGU36_06260 [XHQ73565.1]
  AAGU36_00270 [XHQ72561.1]
  AAGU36_06255 [XHQ73564.1]
GT5
  AAGU36_16765 (GlgA) [XHQ72315.1]
GT9
  AAGU36_00305 (RfaF) [XHQ72568.1]
GT25
  AAGU36_11760 [XHQ71468.1]
  AAGU36_11780 [XHQ71470.1]
  AAGU36_06250 [XHQ73563.1]
GT26
  AAGU36_00460 (WecG) [XHQ72597.1]
GT28
  AAGU36_03620 (MurG) [XHQ73124.1]
GT30
  AAGU36_00260 (WaaA) [XHQ72559.1]
GT35
  AAGU36_16735 (MalP) [XHQ72310.1]
GT51
  AAGU36_16545 (MrcA) [XHQ72277.1]
  AAGU36_03050 (MtgA) [XHQ73026.1]
  AAGU36_03910 (MrcB) [XHQ73173.1]
GT52
  AAGU36_06285 [XHQ73570.1]
GT83
  AAGU36_06805 (ArnT) [XHQ73646.1]
GT119
  AAGU36_13625 (MrdB) [XHQ71780.1]
  AAGU36_03615 (FtsW) [XHQ74046.1]
GT121
  AAGU36_00295 [XHQ72566.1]
CE9
  AAGU36_12860 (NagA) [XHQ71664.1]
  AAGU36_13465 (NagA) [XHQ71757.1]
CBM34+GH13
  AAGU36_04995 (MalZ) [XHQ73353.1]
CBM48+GH13
  AAGU36_16755 (GlgX) [XHQ74210.1]
  AAGU36_16750 (GlgB) [XHQ72313.1]
CBM50+CBM50
  AAGU36_01625 (AmiB) [XHQ74026.1]

This is Edwardsiella ictaluri Ei-89cfu1pp.